# Bradyrhizobium diazoefficiens USDA 110

Carbohydrate-active enzymes of this genome, by CAZy family (locus or protein name [GenBank protein]).
Taxonomy ID: 224911
Lineage: cellular organisms; Bacteria; Pseudomonadati; Pseudomonadota; Alphaproteobacteria; Hyphomicrobiales; Nitrobacteraceae; Bradyrhizobium; Bradyrhizobium diazoefficiens
Glycoside Hydrolases (GH) in 46 proteins; GlycosylTransferases (GT) in 63 proteins; Carbohydrate Esterases (CE) in 8 proteins; Carbohydrate-Binding Modules (CBM) in 3 proteins

GH1 (3): Blr4657 [BAC49922.1]; Bll6177 [BAC51442.1]; blr1365 (Bgl) [BAC46630.1]
GH3 (2): Bll4754 [BAC50019.1]; bll7617 [BAC52882.1]
GH5 (1): blr3367 [BAC48632.1]
GH10 (1): bll2241 (XynA) [BAC47506.1]
GH12 (2): blr1964 [BAC47229.1]; blr1656 [BAC46921.1]
GH13 (5): blr6766 [BAC52031.1]; Blr6767 [BAC52032.1]; blr6771 [BAC52036.1]; blr0901 (AglA) [BAC46166.1]; bll0902 [BAC46167.1]
GH15 (1): bll6764 [BAC52029.1]
GH16 (1): blr1364 [BAC46629.1]
GH17 (1): BLL4612 (NdvC) [BAC49877.1]
GH17+GT2 (1): cyclic β-1-3-glucan synthase (NdvB; Glt20; blr4614) [BAC49879.1]
GH23 (7): bll2706 [BAC47971.1]; bll0045 [BAC45310.1]; blr4770 [BAC50035.1]; blr5073 [BAC50338.1]; bll5139 [BAC50404.1]; blr6654 [BAC51919.1]; Bll5520 [BAC50785.1]
GH28 (1): blr1993 [BAC47258.1]
GH39 (1): Bll2378 [BAC47643.1]
GH50 (1): bll4656 [BAC49921.1]
GH77 (1): bll6765 [BAC52030.1]
GH79 (1): blr6802 [BAC52067.1]
GH102 (1): blr0643 [BAC45908.1]
GH103 (7): Blr3859 [BAC49124.1]; Bll4380 [BAC49645.1]; blr4724 [BAC49989.1]; Bll6684 [BAC51949.1]; bll1498 [BAC46763.1]; lytic murein transglycosylase (Bll2447) [BAC47712.1]; bll7344 [BAC52609.1]
GH130 (1): bll5143 [BAC50408.1]
GH176 (1): blr2754 [BAC48019.1]
GH186 (1): periplasmic glucan biosynthesis protein precursor (MdoG) [BAC53319.1]
GHnc (2): bll6859 [BAC52124.1]; bll2373 [BAC47638.1]
GT1 (1): bll2692 [BAC47957.1]
GT2 (13): bll7574 (ExoM) [BAC52839.1]; blr7573 (ExoU) [BAC52838.1]; blr2027 (NodC) [BAC47292.1]; bll2448 [BAC47713.1]; bll3112 [BAC48377.1]; Blr4442 (probable fragment) [BAC49707.1]; blr5440 [BAC50705.1]; bll5639 [BAC50904.1]; blr5981 [BAC51246.1]; blr6003 [BAC51268.1]; bll6705 [BAC51970.1]; blr7526 [BAC52791.1]; Bll8053 [BAC53318.1]
GT4 (22): bll8163 (GtrA) [BAC53428.1]; blr2374 [BAC47639.1]; bll2376 [BAC47641.1]; bll2377 [BAC47642.1]; bll2380 (probable fragment) [BAC47645.1]; bll2381 [BAC47646.1]; bll2752 [BAC48017.1]; bll3361 [BAC48626.1]; bll3647 [BAC48912.1]; bll3648 [BAC48913.1]; bll4314 [BAC49579.1]; bll4316 [BAC49581.1]; blr4973 [BAC50238.1]; bll5144 [BAC50409.1]; bll5217 [BAC50482.1]; bll5903 [BAC51168.1]; bll5930 (LpcC) [BAC51195.1]; bll6006 [BAC51271.1]; blr6297 [BAC51562.1]; bll6306 [BAC51571.1]; bll6635 [BAC51900.1]; bll7645 [BAC52910.1]
GT5 (2): bll2778 (GlgA) (fragment) [BAC48043.1]; blr6459 (GlgA) [BAC51724.1]
GT9 (1): blr5929 (RfaF) [BAC51194.1]
GT19 (1): bll4847 (LpxB) [BAC50112.1]
GT20 (1): bll0322 (OtsA) [BAC45587.1]
GT23 (1): GDP-L-Fuc: chitooligosaccharide α-1,6-fucosyltransferase (NodZ;blr2035) [BAC47300.1]
GT26 (1): blr7577 (ExoT) [BAC52842.1]
GT28 (1): bll6602 (MurG) [BAC51867.1]
GT30 (1): bll7515 (KdtA) [BAC52780.1]
GT35 (1): blr8139 (GlgP) [BAC53404.1]
GT39 (1): Blr2412 [BAC47677.1]
GT41 (4): blr4450 [BAC49715.1]; blr4451 [BAC49716.1]; blr4452 [BAC49717.1]; Blr5623 [BAC50888.1]
GT51 (5): Bll3102 [BAC48367.1]; blr4307 (MrcA) [BAC49572.1]; Blr4439 [BAC49704.1]; bll0910 (PbpC) [BAC46175.1]; blr0947 (MtgA) [BAC46212.1]
GT119 (1): cell division protein (FtsW) [BAC51868.1]
GT121 (3): bll5926 [BAC51191.1]; blr3654 [BAC48919.1]; bll4313 [BAC49578.1]
GTnc (2): bll5924 [BAC51189.1]; blr6002 [BAC51267.1]
CE4 (6): blr2026 (NodB) [BAC47291.1]; bll4148 [BAC49413.1]; blr5252 [BAC50517.1]; blr5253 [BAC50518.1]; blr0562 [BAC45827.1]; bll6164 [BAC51429.1]
CE8 (1): blr1994 [BAC47259.1]
CE11 (1): bll6595 (LpxC) [BAC51860.1]
CBM48+GH13 (3): blr6768 (GlgB) [BAC52033.1]; blr6769 (GlgX) [BAC52034.1]; Blr6770 [BAC52035.1]